Upstream protein: BMAL1
Organism: Homo sapiens
Modification: phosphorylation
Evidence: text mining, prediction, high-throughput screens or automatic expansion of pathway diagrams; not curated as such by hand; the effect may be indirect
Protein name: Basic helix-loop-helix ARNT-like protein 1

Proteins and sites reported downstream:
1. BMAL1: Ser42 [REACH; PMID 27576939]
2. GSK3B: Ser9 [REACH; PMID 27507854]